Tricarboxylic acid cycle in Operophtera brumata

Class: Carbohydrate metabolism. Proteins placed by automatic annotation (unreviewed entries).

Sub-pathway: succinate from succinyl-CoA (ligase route)
Step 1 of 1: succinate--CoA ligase (GDP-forming) (EC 6.2.1.4). Genes: OBRU01_07307 (A0A0L7L8M9), OBRU01_10692 (A0A0L7LDJ3)
  GTP + succinate + CoA = succinyl-CoA + GDP + phosphate [RHEA:22120]

Sub-pathway: fumarate from succinate (eukaryal route)
Step 1 of 1: succinate dehydrogenase (EC 1.3.5.1). Genes: OBRU01_04829 (A0A0L7LNH6), OBRU01_02638 (A0A0L7LNZ8)
  a quinone + succinate = fumarate + a quinol [RHEA:40523]

Not placed at a step:
Other members. Genes: OBRU01_09193 (A0A0L7LFT7), OBRU01_07434 (A0A0L7LJ53)
